Organism: Gloeothece verrucosa PCC 7822, genome GCF_000147335.1 (Cyanobacteriota); 11 of 11 orthologous groups of one pathway present.

- MurA, UDP-N-acetylglucosamine enolpyruvyl transferase (COG0766; EC 2.5.1.7): CYAN7822_RS05315 (WP_041933141.1, 431 aa)
- MurB, UDP-N-acetylmuramate dehydrogenase (COG0812; 1.3.1.98): CYAN7822_RS22710 (WP_041933355.1, 300 aa)
- MurC, UDP-N-acetylmuramate-alanine ligase (COG0773; EC 6.3.2.8): CYAN7822_RS22715 (WP_013324585.1, 498 aa)
- MurD, UDP-N-acetylmuramoylalanine-D-glutamate ligase (COG0771; EC 6.3.2.9): CYAN7822_RS24385 (WP_013324921.1, 451 aa)
- MurE, UDP-N-acetylmuramyl tripeptide synthase (COG0769; EC 6.3.2.13): CYAN7822_RS03845 (WP_041933122.1, 497 aa), CYAN7822_RS13770 (WP_013322882.1, 879 aa), CYAN7822_RS25070 (WP_013325059.1, 448 aa)
- MurF, UDP-N-acetylmuramyl pentapeptide synthase (COG0770; EC 6.3.2.10): CYAN7822_RS16540 (WP_013323408.1, 454 aa)
- Rfe, UDP-N-acetylmuramyl pentapeptide phosphotransferase/UDP-N-acetylglucosamine-1-phosphate transferase (COG0472; EC 2.7.8.13): CYAN7822_RS07135 (WP_013321567.1, 360 aa), CYAN7822_RS16235 (WP_013323345.1, 365 aa)
- MurG, UDP-N-acetylglucosamine:LPS N-acetylglucosamine transferase (COG0707; EC 2.4.1.227): CYAN7822_RS04410 (WP_013321038.1, 154 aa), CYAN7822_RS25530 (WP_013325150.1, 356 aa), CYAN7822_RS27255 (WP_013325489.1, 399 aa)
- MurI, Glutamate racemase (COG0796; EC 5.1.1.3): CYAN7822_RS05340 (WP_013321212.1, 278 aa)
- DdlA, D-alanine-D-alanine ligase (COG1181; EC 6.3.2.4): CYAN7822_RS06605 (WP_041933550.1, 351 aa), CYAN7822_RS13235 (WP_013322782.1, 627 aa), CYAN7822_RS13770 (WP_013322882.1, 879 aa)
- Alr, Alanine racemase (COG0787; EC 5.1.1.1): CYAN7822_RS01260 (WP_013320422.1, 407 aa)

Pathway or system: Mureine biosynthesis.
